Arginine biosynthesis - Micavibrio aeruginosavorus ARL-13
KEGG pathway mai00220
Organism: Micavibrio aeruginosavorus ARL-13 (Prokaryotes > Bacteria > Bdellovibrionota > Micavibrio)
The steps and any description are KEGG's general ones. This genome's genes are matched to them by orthology.
Class: Metabolism > Amino acid metabolism

## Reactions
- Ammonia => L-Glutamine. ATP + L-Glutamate + Ammonia <=> ADP + Orthophosphate + L-Glutamine (R00253, EC 6.3.1.2). Catalysed by glutamine synthetase: glnA (MICA_1387).
- L-Glutamine => Carbamoyl phosphate. 2 ATP + L-Glutamine + HCO3- + H2O <=> 2 ADP + Orthophosphate + L-Glutamate + Carbamoyl phosphate (R00575, EC 6.3.5.5). Catalysed by carbamoyl-phosphate synthase large subunit: carB (MICA_1589); carbamoyl-phosphate synthase small subunit: carA (MICA_1587).
- L-Arginine => L-Ornithine + Urea. L-Arginine + H2O <=> L-Ornithine + Urea (R00551, EC 3.5.3.1). Catalysed by arginase: MICA_494.
- L-Glutamate <=> Ammonia. L-Glutamate + NAD+ + H2O <=> 2-Oxoglutarate + Ammonia + NADH + H+ (R00243, EC 1.4.1.2, 1.4.1.3). Catalysed by glutamate dehydrogenase (NAD(P)+): MICA_1608; glutamate dehydrogenase: gdhB (MICA_264).
- L-Glutamate <=> Ammonia. L-Glutamate + NADP+ + H2O <=> 2-Oxoglutarate + Ammonia + NADPH + H+ (R00248, EC 1.4.1.3). Catalysed by glutamate dehydrogenase (NAD(P)+): MICA_1608.
- L-Glutamine => Ammonia. L-Glutamine + H2O <=> L-Glutamate + Ammonia (R00256, EC 6.3.5.5). Catalysed by carbamoyl-phosphate synthase large subunit: carB; carbamoyl-phosphate synthase small subunit: carA.
- 2-Oxoglutarate => L-Glutamate. L-Aspartate + 2-Oxoglutarate <=> Oxaloacetate + L-Glutamate (R00355, EC 2.6.1.1). Catalysed by aspartate aminotransferase: MICA_1604, MICA_235.
